MapMan bin: DNA damage response > base excision repair (BER) > oxoguanine DNA glycosylase (OGG1)
Species: Tripterygium wilfordii
Database: MapMan bin assignment (PLAZA 5.0)
Identifier: 14.5.2
Parent bin: DNA damage response > base excision repair (BER)

Genes assigned to this bin (1):
- TWI32G0996
